Exchange and demand reactions in Janibacter terrae NBRC 107853
Subsystem of EMBL GEMs Janibacter terrae NBRC 107853, a genome-scale metabolic model of Janibacter terrae NBRC 107853. It holds 126 reactions.

Boundary reactions, extracellular space, both ways: D-Glucose; H2O; H+; 2-Phosphoglycolate; 3,4-Dihydroxybenzoate; L-Leucine; L-alanine-D-glutamate-meso-2,6-diaminoheptanedioate; L-Alanine; Chloride; L-alanine-D-glutamate-meso-2,6-diaminoheptanedioate-D-alanine; Acetaldehyde; N-Acetyl-D-glucosamine; Choline; Phosphate; Acetyl-cystine-bimane; Ammonium; Adenine; 2-Oxoglutarate; D-Alanyl-D-alanine; L-Asparagine; L-Cysteine; D-Alanine; L-Glutamine; L-Threonine; L-Arginine; Allantoin; Cys-Gly; Maltose; N-Acetyl-D-glucosamine(anhydrous)N-Acetylmuramic acid; Fe3+; Ornithine; L-Phenylalanine; Arsenite; Arsenate; Potassium; L-Proline; Bimane; Butyrate (n-C4:0); Benzoate; Calcium; Citrate; Magnesium; Mn2+; Co2+; Zinc; Formate; CO2; L-Carnitine; Cu2+; O2; L-Glutamate; Cytidine; Decanoate (n-C10:0); Deoxycytidine; 2-Dehydro-3-deoxy-D-gluconate; D-Lactate; Dimethyl sulfide; Dimethyl sulfoxide; Ethanolamine; Formaldehyde; Fe2+; Enterochelin; Folate; D-Fructose; D-Galactose; D-Glucosamine; Reduced glutathione; D-Gluconate; D-Glucuronate; Glycine betaine; Glycolate; Guanine; Hydrogen sulfide; 3-hydroxycinnamic acid; Protoheme; 4-Hydroxyphenylacetate; 3-(3-hydroxy-phenyl)propionate; Hypoxanthine; Hexanoate (n-C6:0); Taurine; L-Isoleucine; Lactose; L-Lactate; Maltoheptaose; Two linked disacharide pentapeptide murein units (uncrosslinked, middle of chain); Two disacharide linked murein units, pentapeptide crosslinked tetrapeptide (A2pm->D-ala) (middle of chain); Two disacharide linked murein units, pentapeptide corsslinked tripeptide (A2pm->A2pm) (middle of chain); Three linked disacharide pentapeptide murein units (uncrosslinked, middle of chain); Three disacharide linked murein units (pentapeptide crosslinked tetrapeptide (A2pm->D-ala) tetrapeptide corsslinked tetrapeptide (A2pm->D-ala)) (middle of chain); L-Methionine; Undecaprenyl-diphospho-N-acetylmuramoyl-(N-acetylglucosamine)-L-ala-D-glu-meso-2,6-diaminopimeloyl-D-ala-D-ala; Undecaprenyl diphosphate; NMN; Nitrite; UMP; Nitrate; Nitric oxide; Uridine; Undecaprenyl diphosphate galactose-rhamnose-mannose-abequose-acetyl; Octanoate (n-C8:0); Phthiocerol dimycocerosate A (Mtb); (R)-Pantothenate; Phenylpropanoate; L-Prolinylglycine; Putrescine; Pyridoxamine; Pyridoxine; Sulfate; Urate; L-Valine; Spermidine; Urea; D-Ribose; Salmochelin-S4; D-Sorbitol; Shikimate; Sulfur; Thiamin; Thymidine; Trehalose; Thiosulfate; Uracil.

Boundary reactions, cytosol, leaves the system: 4-Hydroxy-benzyl alcohol; 5'-deoxyribose; Lipoate (protein bound); Siroheme.